Cellular respiration > oxidative phosphorylation > cytochrome c oxidase complex > core components > component COX6a
Physcomitrium patens, MapMan bin assignment (MapMan store resource 542)

Identifier: 2.4.5.1.6
Parent bin: Cellular respiration > oxidative phosphorylation > cytochrome c oxidase complex > core components

Genes assigned to this bin (3):
- pp3c13_15160v3.1
- pp3c5_3360v3.1
- pp3c6_25050v3.1
